Valine, leucine, and isoleucine metabolism in Legionella birminghamensis CDC 1407 AL 14
Subsystem of EMBL GEMs Legionella birminghamensis CDC 1407 AL 14, a genome-scale metabolic model of Legionella birminghamensis CDC 1407 AL 14. It holds 12 reactions and 5 genes.
The model file names no subsystems; reactions are grouped by the subsystem or pathway that their identifiers have in BiGG, VMH, KEGG or MetaCyc, so a group may be only a fragment of its pathway.

1. 3-hydroxyisobutyryl-CoA hydrolase (3HBCOAHL), EC 3.1.2.4
   H2O + (S)-3-Hydroxyisobutyryl-CoA => Coenzyme A + H+ + 3-Hydroxy-2-methylpropanoate  (cytosol)

2. 3-hydroxyisobutyrate dehydrogenase (HIBDkt), EC 1.1.1.35
   Nicotinamide adenine dinucleotide + 3-Hydroxy-2-methylpropanoate => H+ + Nicotinamide adenine dinucleotide - reduced + (S)-Methylmalonate semialdehyde  (cytosol)
   Genes: WP_058522584.1

3. Acetolactate synthase (ACLS), EC 2.2.1.6
   H+ + 2 Pyruvate => (S)-2-Acetolactate + CO2  (cytosol)

4. Ketol-acid reductoisomerase (2,3-dihydroxy-3-methylbutanoate) (KARA1), EC 1.1.1.86
   (R)-2,3-Dihydroxy-3-methylbutanoate + Nicotinamide adenine dinucleotide phosphate <=> (S)-2-Acetolactate + H+ + Nicotinamide adenine dinucleotide phosphate - reduced  (cytosol)

5. Acyl CoA dehydrogenase  isobutyryl CoA (ACOADH2), EC 1.3.99.2
   O2 + 2 Isobutyryl-CoA => 2 H2O + 2 2-Methylprop-2-enoyl-CoA  (cytosol)

6. Dihydroxy-acid dehydratase (2,3-dihydroxy-3-methylbutanoate) (DHAD1), EC 4.2.1.9
   (R)-2,3-Dihydroxy-3-methylbutanoate => 3-Methyl-2-oxobutanoate + H2O  (cytosol)
   Genes: WP_058524843.1

7. Valine dehydrogenase (VALDHr), EC 1.4.1.23, 1.4.1.9
   H2O + Nicotinamide adenine dinucleotide + L-Valine <=> 3-Methyl-2-oxobutanoate + H+ + Nicotinamide adenine dinucleotide - reduced + Ammonium  (cytosol)
   Genes: WP_058524661.1

8. Valine transaminase (VALTA), EC 2.6.1.6
   2-Oxoglutarate + L-Valine <=> 3-Methyl-2-oxobutanoate + L-Glutamate  (cytosol)
   Genes: WP_058524721.1

9. Isoleucine transaminase (ILETA), EC 2.6.1.42
   2-Oxoglutarate + L-Isoleucine <=> (S)-3-Methyl-2-oxopentanoate + L-Glutamate  (cytosol)
   Genes: WP_058524721.1

10. Leucine transaminase (LEUTA), EC 2.6.1.67
   2-Oxoglutarate + L-Leucine <=> 4-Methyl-2-oxopentanoate + L-Glutamate  (cytosol)
   Genes: WP_058524721.1

11. L leucine dehydrogenase (LLEUDr), EC 1.4.1.9
   H2O + L-Leucine + Nicotinamide adenine dinucleotide <=> 4-Methyl-2-oxopentanoate + H+ + Nicotinamide adenine dinucleotide - reduced + Ammonium  (cytosol)
   Genes: WP_058524661.1

12. L-threonine deaminase (THRD_L), EC 4.3.1.19
   L-Threonine => 2-Oxobutanoate + Ammonium  (cytosol)
   Genes: WP_058524765.1